Pathway: RNA degradation - Liquorilactobacillus nagelii
KEGG pathway lng03018
Organism: Liquorilactobacillus nagelii (Prokaryotes > Bacteria > Bacilli > Liquorilactobacillus)
Genes are placed on KEGG's reference pathway by orthology. The organism may not use every step.
Class: Genetic Information Processing > Folding, sorting and degradation

Genes
  BSQ50_02650: phosphopyruvate hydratase [K01689; EC 4.2.1.11]
  BSQ50_05885: phosphopyruvate hydratase [K01689; EC 4.2.1.11]
  BSQ50_02660: ribonuclease R [K12573; EC 3.1.13.1]
  BSQ50_01925: ATP-dependent RNA helicase [K05592; EC 5.6.2.7]
  BSQ50_06270: hypothetical protein [K03654; EC 5.6.2.4]
  BSQ50_01880: transcription termination factor Rho [K03628]
  BSQ50_02880: ribonuclease Y [K18682; EC 3.1.-.-]
  BSQ50_06880: RNase J family beta-CASP ribonuclease [K12574; EC 3.1.-.-]
  BSQ50_06990: ribonuclease J [K12574; EC 3.1.-.-]
  BSQ50_06330: 6-phosphofructokinase [K00850; EC 2.7.1.11]
  BSQ50_06540: molecular chaperone DnaK [K04043]
  BSQ50_02430: chaperonin GroL [K04077; EC 5.6.1.7]
  BSQ50_03970: RNA degradosome polyphosphate kinase [K00937; EC 2.7.4.1]
